D-alanine biosynthesis in Aestuariibaculum marinum

Class: Amino-acid biosynthesis. Proteins placed by automatic annotation (unreviewed entries).

Sub-pathway: D-alanine from L-alanine
Step 1 of 1: alanine racemase (EC 5.1.1.1). Genes: alr (ICJ85_04425, A0A8J6UAH3)
  L-alanine = D-alanine [RHEA:20249]
